One subsystem of EMBL GEMs Pontibacillus marinus BH030004 DSM 16465, a genome-scale metabolic model of Pontibacillus marinus BH030004 DSM 16465: 10 reactions and 12 genes.
The model file names no subsystems; reactions are grouped by the subsystem or pathway that their identifiers have in BiGG, VMH, KEGG or MetaCyc, so a group may be only a fragment of its pathway.

- Ubiquinone-8 [cytosol] + D-Glucose [periplasm] + H2O [periplasm] => Ubiquinol-8 [cytosol] + D-Gluconate [periplasm] + H+ [periplasm]. Glucose dehydrogenase (ubiquinone-8 as acceptor) (periplasm), encoded by WP_027448621.1.
- H+ + Nicotinamide adenine dinucleotide - reduced + Ubiquinone-8 => Nicotinamide adenine dinucleotide + Ubiquinol-8 in the cytosol. NADH dehydrogenase (ubiquinone-8 ), encoded by WP_027447825.1.
- H+ + Nicotinamide adenine dinucleotide phosphate - reduced + Ubiquinone-8 => Nicotinamide adenine dinucleotide phosphate + Ubiquinol-8 in the cytosol. NADPH Quinone Reductase (Ubiquinone-8), encoded by WP_027446136.1.
- Nicotinamide adenine dinucleotide + Nicotinamide adenine dinucleotide phosphate - reduced => Nicotinamide adenine dinucleotide - reduced + Nicotinamide adenine dinucleotide phosphate in the cytosol. NAD transhydrogenase (EC 1.6.1.3), encoded by WP_027448043.1.
- 2 H+ [cytosol] + Nitrate [cytosol] + Ubiquinol-8 [cytosol] => H2O [cytosol] + Nitrite [cytosol] + Ubiquinone-8 [cytosol] + 2 H+ [periplasm]. Nitrate reductase (Ubiquinol-8) (periplasm), no gene assigned.
- H+ + Nicotinamide adenine dinucleotide phosphate - reduced + Ubiquinone => Nicotinamide adenine dinucleotide phosphate + Ubiquinol in the cytosol. QRr, encoded by WP_027446136.1.
- H+ + Nicotinamide adenine dinucleotide phosphate - reduced + Oxidized thioredoxin => Nicotinamide adenine dinucleotide phosphate + Reduced thioredoxin in the cytosol. Thioredoxin reductase (NADPH) (EC 1.8.1.9), encoded by WP_027445832.1 or WP_027445924.1 or WP_027446367.1 or WP_027446425.1 or WP_027447482.1 or WP_027448442.1 or WP_036843447.1.
- H+ + Menaquinone 8 + Nicotinamide adenine dinucleotide - reduced => Menaquinol 8 + Nicotinamide adenine dinucleotide in the cytosol. NADH dehydrogenase (menaquinone-8 & 0 protons), encoded by WP_027448700.1.
- 2 H+ [cytosol] + Menaquinol 8 [cytosol] + Nitrate [cytosol] => H2O [cytosol] + Menaquinone 8 [cytosol] + Nitrite [cytosol] + 2 H+ [extracellular space]. Nitrate reductase (Menaquinol-8), no gene assigned.
- H+ + Menaquinone 8 + Nicotinamide adenine dinucleotide phosphate - reduced => Menaquinol 8 + Nicotinamide adenine dinucleotide phosphate in the cytosol. NADPH Quinone Reductase (Menaquinone-8), encoded by WP_027448700.1.

Genes: WP_027448621.1, WP_027448700.1, WP_027447825.1, WP_027446136.1, WP_027448043.1, WP_027445832.1, WP_027445924.1, WP_027446367.1, WP_027446425.1, WP_027447482.1, WP_027448442.1, WP_036843447.1

Subsystem: Oxidative Phosphorylation